Riboflavin metabolism - Sphingobacterium spiritivorum
KEGG pathway sspi00740
Organism: Sphingobacterium spiritivorum (Prokaryotes > Bacteria > Bacteroidota > Sphingobacterium)
Genes are placed on KEGG's reference pathway by orthology. The organism may not use every step.
Class: Metabolism > Metabolism of cofactors and vitamins

Riboflavin biosynthesis, plants and bacteria, GTP => riboflavin/FMN/FAD (module M00125, partly present)
1. GTP => 2,5-Diamino-6-(5-phospho-D-ribosylamino)pyrimidin-4(3H)-one. GTP + 4 H2O <=> Formate + 2,5-Diamino-6-(5-phospho-D-ribosylamino)pyrimidin-4(3H)-one + 2 Orthophosphate (R00425, EC 3.5.4.25). Catalysed by 3,4-dihydroxy 2-butanone 4-phosphate synthase / GTP cyclohydrolase II: I6J01_04000.
2. 2,5-Diamino-6-(5-phospho-D-ribosylamino)pyrimidin-4(3H)-one => 5-Amino-6-(5'-phosphoribosylamino)uracil. 2,5-Diamino-6-(5-phospho-D-ribosylamino)pyrimidin-4(3H)-one + H2O <=> 5-Amino-6-(5'-phosphoribosylamino)uracil + Ammonia (R03459, EC 3.5.4.26). Catalysed by diaminohydroxyphosphoribosylaminopyrimidine deaminase / 5-amino-6-(5-phosphoribosylamino)uracil reductase: ribD (I6J01_15980).
3. 5-Amino-6-(5'-phosphoribosylamino)uracil => 5-Amino-6-(5'-phospho-D-ribitylamino)uracil. 5-Amino-6-(5'-phospho-D-ribitylamino)uracil + NADP+ <=> 5-Amino-6-(5'-phosphoribosylamino)uracil + NADPH + H+ (R03458, EC 1.1.1.193). Catalysed by diaminohydroxyphosphoribosylaminopyrimidine deaminase / 5-amino-6-(5-phosphoribosylamino)uracil reductase: ribD.
4. 5-Amino-6-(5'-phospho-D-ribitylamino)uracil => 5-Amino-6-(1-D-ribitylamino)uracil. Reaction R07280. No gene is listed for this step.
5. New starting compound: D-Ribulose 5-phosphate => L-3,4-Dihydroxybutan-2-one 4-phosphate. D-Ribulose 5-phosphate <=> L-3,4-Dihydroxybutan-2-one 4-phosphate + Formate (R07281, EC 4.1.99.12). Catalysed by 3,4-dihydroxy 2-butanone 4-phosphate synthase: ribB (I6J01_00680); 3,4-dihydroxy 2-butanone 4-phosphate synthase / GTP cyclohydrolase II: I6J01_04000.
6. 5-Amino-6-(1-D-ribitylamino)uracil + L-3,4-Dihydroxybutan-2-one 4-phosphate => 6,7-Dimethyl-8-(D-ribityl)lumazine. 5-Amino-6-(1-D-ribitylamino)uracil + L-3,4-Dihydroxybutan-2-one 4-phosphate <=> 6,7-Dimethyl-8-(D-ribityl)lumazine + 2 H2O + Orthophosphate (R04457, EC 2.5.1.78). Catalysed by 6,7-dimethyl-8-ribityllumazine synthase: I6J01_09990.
7. 6,7-Dimethyl-8-(D-ribityl)lumazine => Riboflavin. 2 6,7-Dimethyl-8-(D-ribityl)lumazine <=> Riboflavin + 5-Amino-6-(1-D-ribitylamino)uracil (R00066, EC 2.5.1.9). Catalysed by riboflavin synthase: I6J01_19530.
8. Riboflavin => FMN. ATP + Riboflavin <=> ADP + FMN (R00549, EC 2.7.1.26). Catalysed by riboflavin kinase / FMN adenylyltransferase: I6J01_17755.
9. FMN => FAD. ATP + FMN <=> Diphosphate + FAD (R00161, EC 2.7.7.2). Catalysed by riboflavin kinase / FMN adenylyltransferase: I6J01_17755.

Further reactions
  Dimethylallyl phosphate + Reduced FMN => Prenylated FMNH2. Dimethylallyl phosphate + Reduced FMN <=> Prenylated FMNH2 + Orthophosphate (R11225, EC 2.5.1.129). Catalysed by flavin prenyltransferase: I6J01_16000.
  FMN => Reduced FMN. Reduced FMN + NADP+ <=> FMN + NADPH + H+ (R05706, EC 1.5.1.38). Catalysed by FMN reductase: I6J01_14195.
  Dimethylallyl diphosphate => Dimethylallyl phosphate. Dimethylallyl diphosphate + H2O <=> Dimethylallyl phosphate + Orthophosphate (R12896, EC 3.6.1.-). Catalysed by ADP-ribose diphosphatase: I6J01_08405.
  Prenol => Dimethylallyl phosphate. Prenol + ATP <=> Dimethylallyl phosphate + ADP (R12897, EC 2.7.1.-). Catalysed by hydroxyethylthiazole kinase: thiM (I6J01_00105).
